Pathway: Purine metabolism - Candidatus Phytoplasma rubi
KEGG pathway prub00230
Organism: Candidatus Phytoplasma rubi (Prokaryotes > Bacteria > Mycoplasmatota > Phytoplasma)
Derived from the reference map by orthology, which does not show that the pathway is active here.
Class: Metabolism > Nucleotide metabolism

Reactions:
- AMP <=> ADP. ATP + AMP <=> 2 ADP (R00127, EC 2.7.4.3). Catalysed by adenylate kinase: RS022_08630.
- GMP <=> GDP. ATP + GMP <=> ADP + GDP (R00332, EC 2.7.4.8). Catalysed by guanylate kinase: RS022_07180.
- dAMP <=> dADP. ATP + dAMP <=> ADP + dADP (R01547, EC 2.7.4.3). Catalysed by adenylate kinase: RS022_08630.
- ADP => dADP. dADP + Thioredoxin disulfide + H2O <=> Thioredoxin + ADP (R02017, EC 1.17.4.1). Catalysed by ribonucleoside-diphosphate reductase alpha chain: RS022_09270; ribonucleoside-diphosphate reductase beta chain: RS022_04070.
- GDP => dGDP. dGDP + Thioredoxin disulfide + H2O <=> GDP + Thioredoxin (R02019, EC 1.17.4.1). Catalysed by ribonucleoside-diphosphate reductase alpha chain: RS022_09270; ribonucleoside-diphosphate reductase beta chain: RS022_04070.
- dGMP <=> dGDP. ATP + dGMP <=> ADP + dGDP (R02090, EC 2.7.4.8). Catalysed by guanylate kinase: RS022_07180.
- dZMP => dZDP. dZMP + ATP <=> dZDP + ADP (R12852, EC 2.7.4.8). Catalysed by guanylate kinase: RS022_07180.
- GTP => Guanosine 3'-diphosphate 5'-triphosphate. ATP + GTP <=> AMP + Guanosine 3'-diphosphate 5'-triphosphate (R00429, EC 2.7.6.5). Catalysed by GTP diphosphokinase / guanosine-3',5'-bis(diphosphate) 3'-diphosphatase: RS022_08220.
- Guanosine 3',5'-bis(diphosphate) <=> GDP. Guanosine 3',5'-bis(diphosphate) + H2O <=> GDP + Diphosphate (R00336, EC 3.1.7.2). Catalysed by GTP diphosphokinase / guanosine-3',5'-bis(diphosphate) 3'-diphosphatase: RS022_08220.
- 2',3'-Cyclic AMP => 3'-AMP. 2',3'-Cyclic AMP + H2O <=> 3'-AMP (R03537, EC 3.1.4.16). Catalysed by 2',3'-cyclic-nucleotide 2'-phosphodiesterase: RS022_03930.
- 2',3'-Cyclic GMP => Guanosine 3'-phosphate. 2',3'-Cyclic GMP + H2O <=> Guanosine 3'-phosphate (R05135, EC 3.1.4.16). Catalysed by 2',3'-cyclic-nucleotide 2'-phosphodiesterase: RS022_03930.
